Organism: Solanum tuberosum
Source: PotatoCyc_SGN Gramene table (computationally predicted pathway/genome database)

Reaction steps:
1. choline + an oxidized electron carrier <=> betaine aldehyde + a reduced two electron carrier (EC 1.1.99.1)
   no enzyme is linked to this step in the database
2. betaine aldehyde + NAD+ + H2O => 2 H+ + glycine betaine + NADH (EC 1.2.1.8)
   enzyme: BETAINE ALDEHYDE DEHYDROGENASE, encoded by SGNU268975, SGNU268974

Genes (2): SGNU268975, SGNU268974

The pathway described above is: glycine betaine biosynthesis I (Gram-negative bacteria)

Identifier: BETSYN-PWY
Pathway class: Betaine Biosynthesis
Evidence in the reference record: experimental
